Hydrogen sulfide biosynthesis in Rhodococcus oxybenzonivorans

Class: Sulfur metabolism. Proteins placed by automatic annotation (unreviewed entries).

Sub-pathway: sulfite from sulfate
Step 1 of 3: sulfate adenylyltransferase (EC 2.7.7.4); adenylyl-sulfate kinase (EC 2.7.1.25). Genes: cysC (CBI38_10425, A0A2S2BTN3)
  sulfate + ATP + H(+) = adenosine 5'-phosphosulfate + diphosphate [RHEA:18133]
  adenosine 5'-phosphosulfate + ATP = 3'-phosphoadenylyl sulfate + ADP + H(+) [RHEA:24152]
